Transport, Outer Membrane Porin in Renibacterium salmoninarum ATCC 33209
Subsystem of EMBL GEMs Renibacterium salmoninarum ATCC 33209, a genome-scale metabolic model of Renibacterium salmoninarum ATCC 33209. It holds 23 reactions and 2 genes.
The model file names no subsystems; reactions are grouped by the subsystem or pathway that their identifiers have in BiGG, VMH, KEGG or MetaCyc, so a group may be only a fragment of its pathway.

- L-alanine-D-glutamate-meso-2,6-diaminoheptanedioate [extracellular space] <-> L-alanine-D-glutamate-meso-2,6-diaminoheptanedioate [periplasm]. LalaDgluMdap (tripeptide) transport via diffusion (extracellular to periplasm), no gene assigned.
- L-alanine-D-glutamate-meso-2,6-diaminoheptanedioate-D-alanine [extracellular space] <-> L-alanine-D-glutamate-meso-2,6-diaminoheptanedioate-D-alanine [periplasm]. LalaDgluMdapDala (pentapeptide) transport via diffusion (extracellular to periplasm), no gene assigned.
- 4-Aminobutanoate [extracellular space] <-> 4-Aminobutanoate [periplasm]. 4-aminobutyrate transport via diffusion (extracellular to periplasm), no gene assigned.
- 2-Oxoglutarate [extracellular space] <-> 2-Oxoglutarate [periplasm]. Alpha-ketoglutarate transport via diffusion (extracellular to periplasm), no gene assigned.
- L-Alanine [extracellular space] <-> L-Alanine [periplasm]. L-alanine transport via diffusion (extracellular to periplasm), no gene assigned.
- N-Acetyl-D-glucosamine(anhydrous)N-Acetylmuramic acid [extracellular space] <-> N-Acetyl-D-glucosamine(anhydrous)N-Acetylmuramic acid [periplasm]. GlcNAc-anhMurNAc transport via diffusion (extracellular to periplasm), no gene assigned.
- Beta-Alanine [extracellular space] <-> Beta-Alanine [periplasm]. Beta-alanine transport via diffusion (extracellular to periplasm), no gene assigned.
- Calcium [extracellular space] <-> Calcium [periplasm]. Calcium (Ca+2) transport via diffusion (extracellular to periplasm) (EC 3.6.3.8), no gene assigned.
- Co2+ [extracellular space] <-> Co2+ [periplasm]. Cobalt (Co+2) transport via diffusion (extracellular to periplasm), no gene assigned.
- D Arabinose [extracellular space] <-> D Arabinose [periplasm]. D-arabinose transport via diffusion (extracellular to periplasm), encoded by WP_012246211.1 or WP_012246753.1.
- Deoxyribose [extracellular space] <-> Deoxyribose [periplasm]. Deoxyribose transport via diffusion extracellular to periplasm, encoded by WP_012246753.1.
- D-Serine [extracellular space] <-> D-Serine [periplasm]. D-serine transport via diffusion (extracellular to periplasm), no gene assigned.
- Sn-Glycero-3-phosphoethanolamine [extracellular space] <-> Sn-Glycero-3-phosphoethanolamine [periplasm]. Glycero-3-phosphoethanolamine transport via diffusion (extracellular to periplasm), no gene assigned.
- Glycerophosphoglycerol [extracellular space] <-> Glycerophosphoglycerol [periplasm]. Glycerophoglycerol transport via diffusion (extracellular to periplasm), no gene assigned.
- (R)-Glycerate [extracellular space] <-> (R)-Glycerate [periplasm]. D-glycerate transport via diffusion (extracellular to periplasm), no gene assigned.
- Glycine [extracellular space] <-> Glycine [periplasm]. Glycine transport via diffusion (extracellular to periplasm), no gene assigned.
- H2O [extracellular space] <-> H2O [periplasm]. H2O transport via diffusion (extracellular to periplasm), spontaneous (no gene).
- Magnesium [extracellular space] <-> Magnesium [periplasm]. Magnesium (Mg+2) transport via diffusion (extracellular to periplasm), no gene assigned.
- Mn2+ [extracellular space] <-> Mn2+ [periplasm]. Manganese (Mn+2) transport via diffusion (extracellular to periplasm), no gene assigned.
- Ammonium [extracellular space] <-> Ammonium [periplasm]. Ammonia transport via diffusion (extracellular to periplasm), spontaneous (no gene).
- Salicin [extracellular space] <-> Salicin [periplasm]. Salicin transport transport via diffusion extracellular to periplasm, encoded by WP_012246211.1 or WP_012246753.1.
- Shikimate [extracellular space] <-> Shikimate [periplasm]. Shikimate transport via diffusion (extracellular to periplasm), no gene assigned.
- Zinc [extracellular space] <-> Zinc [periplasm]. Zinc (Zn+2) transport via diffusion (extracellular to periplasm), no gene assigned.